Hippo signaling pathway - fly - Hipposideros armiger (great roundleaf bat)
KEGG pathway hai04391
Organism: Hipposideros armiger (great roundleaf bat) (Eukaryotes > Animals > Mammals > Chiroptera)
Derived from the reference map by orthology, which does not show that the pathway is active here.
Class: Environmental Information Processing > Signal transduction

[Interactions and regulation (reference wiring, genes placed by orthology)]
* FJX1 inhibits DCHS1/DCHS2.
* DCHS1/DCHS2 binds FAT4.
* CSNK1E activates FAT4 by phosphorylation.
* LIX1L activates FAT4.
* LLGL2/LLGL1 inhibits PRKCI.
* PRKCI indirectly activates RASSF2/RASSF4.
* RASSF2/RASSF4 inhibits STK3.
* STK3 activates LATS1/LATS2 and MOB1A/MOB1B by phosphorylation.
* LATS1/LATS2 inhibits YAP1 by phosphorylation.
* ACTB/ACTG1 indirectly inhibits LATS1/LATS2.
* RERE binds FAT4.
* FJX1 activates FAT4.
* TP63 activates STK3.
* MAPK8/MAPK9/109377948 [JNK] indirectly inhibits LATS1/LATS2.
* NF2 binds WWC1.
* NF2 activates SAV1.
* WWC1 activates SAV1.
* The complex of YAP1 + TEAD1 group (TEAD1, TEAD2, TEAD3, TEAD4) induces expression of CCNE2/CCNE1, MYC, WWC1, FJX1, CRB1/CRB2 and WNT1.
* CRB1/CRB2 binds CRB1/CRB2.
* LIMD1/WTIP/AJUBA inhibits SAV1 and LATS1/LATS2.
* LLGL2/LLGL1 indirectly inhibits YAP1.
* The complex of TSHZ2/TSHZ1/TSHZ3 + YAP1 induces expression of MYC.

[Genes]
* WNT1 (109393219): proto-oncogene Wnt-1 [K03209]
* PPP2R1A (109377484): serine/threonine-protein phosphatase 2A 65 kDa regulatory subunit A alpha isoform [K03456]
* PPP2R1B (109388695): serine/threonine-protein phosphatase 2A 65 kDa regulatory subunit A beta isoform isoform X1 [K03456]
* PARD3 (109388150): partitioning defective 3 homolog [K04237]
* PPP2R2C (109374120): protein phosphatase 2, regulatory subunit B, gamma [K04354]
* PPP2R2D (109383556): serine/threonine-protein phosphatase 2A 55 kDa regulatory subunit B delta isoform isoform X1 [K04354]
* PPP2R2A (109391741): serine/threonine-protein phosphatase 2A 55 kDa regulatory subunit B alpha isoform [K04354]
* 109392769: serine/threonine-protein phosphatase 2A 55 kDa regulatory subunit B beta isoform-like [K04354]
* MYC (109383211): myc proto-oncogene protein [K04377]
* PPP2CA (109382627): serine/threonine-protein phosphatase 2A catalytic subunit alpha isoform isoform X1 [K04382; EC 3.1.3.16]
* PPP2CB (109382969): serine/threonine-protein phosphatase 2A catalytic subunit beta isoform [K04382; EC 3.1.3.16]
* STK3 (109382813): serine/threonine-protein kinase 3 isoform X1 [K04412]
* 109377948: mitogen-activated protein kinase 10 [K04440; EC 2.7.11.24]
* MAPK8 (109392215): mitogen-activated protein kinase 8 isoform X1 [K04440; EC 2.7.11.24]
* MAPK9 (109392748): mitogen-activated protein kinase 9 [K04440; EC 2.7.11.24]
* SMAD1 (109393116): mothers against decapentaplegic homolog 1 [K04676]
* RERE (109381254): arginine-glutamic acid dipeptide repeats protein isoform X1 [K05628]
* ACTB (109380220): actin, cytoplasmic 1 [K05692]
* ACTG1 (109393048): actin, cytoplasmic 2 [K05692]
* PRKCI (109383478): protein kinase C iota type isoform X1 [K06069; EC 2.7.11.13]
* PALS1 (109382058): MAGUK p55 subfamily member 5 [K06091]
* PARD6B (109381880): partitioning defective 6 homolog beta [K06093]
* PARD6G (109383174): partitioning defective 6 homolog gamma [K06093]
* PARD6A (109389779): partitioning defective 6 homolog alpha isoform X1 [K06093]
* LLGL2 (109383755): lethal(2) giant larvae protein homolog 2 isoform X1 [K06094]
* LLGL1 (109390342): lethal(2) giant larvae protein homolog 1 isoform X1 [K06094]
* MPDZ (109373397): multiple PDZ domain protein [K06095]
* CCNE2 (109376215): G1/S-specific cyclin-E2 [K06626]
* CCNE1 (109383495): G1/S-specific cyclin-E1 isoform X1 [K06626]
* YWHAE (109386914): 14-3-3 protein epsilon isoform X1 [K06630]
* MOB1A (109371191): MOB kinase activator 1 [K06685]
* MOB1B (109393721): MOB kinase activator 1 [K06685]
* LATS1 (109380887): serine/threonine-protein kinase LATS1 [K08791; EC 2.7.11.1]
* LATS2 (109388031): serine/threonine-protein kinase LATS2 [K08791; EC 2.7.11.1]
* CSNK1E (109394476): casein kinase I [K08960; EC 2.7.11.1]
* TSHZ2 (109381870): teashirt homolog 2 isoform X1 [K09236]
* TSHZ1 (109383203): teashirt homolog 1 isoform X1 [K09236]
* TSHZ3 (109383620): teashirt homolog 3 [K09236]
* TEAD1 (109388273): transcriptional enhancer factor TEF-1 isoform X1 [K09448]
* TEAD2 (109391117): transcriptional enhancer factor TEF-4 isoform X1 [K09448]
* TEAD3 (109392404): transcriptional enhancer factor TEF-5 [K09448]
* TEAD4 (109392483): transcriptional enhancer factor TEF-3 isoform X1 [K09448]
* RASSF2 (109383854): Ras association domain-containing protein 2/4 [K09851]
* RASSF4 (109389498): Ras association domain-containing protein 2/4 [K09851]
* TP63 (109396252): tumor protein 63 [K10149]
* DLG1 (109387512): disks large protein 1 [K12076]
* SCRIB (109390860): protein scribble [K16175]
* YWHAB (109379983): 14-3-3 protein beta/alpha [K16197]
* YWHAZ (109382800): 14-3-3 protein zeta/delta [K16197]
* YWHAQ (109386669): 14-3-3 protein theta [K16197]
* DCHS1 (109376534): protocadherin-16/23 [K16507]
* DCHS2 (109381999): protocadherin-16/23 [K16507]
* FAT4 (109374082): protocadherin Fat 4 [K16669]
* LIX1L (109373720): LIX1-like protein [K16673]
* FJX1 (109381138): four-jointed box protein 1 [K16674]
* ZDHHC14 (109383595): probable palmitoyltransferase ZDHHC14 isoform X1 [K16675; EC 2.3.1.225]
* ZDHHC18 (109386784): palmitoyltransferase ZDHHC18 [K16675; EC 2.3.1.225]
* LPP (109371205): lipoma-prefererred partner [K16676]
* CRB1 (109380435): protein crumbs [K16681]
* CRB2 (109391338): protein crumbs [K16681]
* LIMD1 (109377556): LIM domain-containing protein 1 isoform X1 [K16682]
* WTIP (109389149): Wilms tumor protein 1-interacting protein [K16682]
* AJUBA (109393675): LIM domain-containing protein ajuba isoform X1 [K16682]
* NF2 (109383071): merlin [K16684]
* WWC1 (109379369): protein KIBRA [K16685]
* SAV1 (109375232): scaffold protein salvador [K16686]
* YAP1 (109375123): transcriptional coactivator YAP1 [K16687]
* DLG5 (109390491): discs large protein 5 [K24050]
